CDP-diacylglycerol biosynthesis in Jiangella alba

Class: Phospholipid metabolism. Proteins placed by automatic annotation (unreviewed entries).

Sub-pathway: CDP-diacylglycerol from sn-glycerol 3-phosphate
Step 3 of 3: phosphatidate cytidylyltransferase (EC 2.7.7.41). Genes: SAMN04488561_0022 (A0A1H5BTP8)
  a 1,2-diacyl-sn-glycero-3-phosphate + CTP + H(+) = a CDP-1,2-diacyl-sn-glycerol + diphosphate [RHEA:16229]
